Starch and sucrose metabolism - Methanococcus maripaludis OS7
KEGG pathway mmao00500
Organism: Methanococcus maripaludis OS7 (Prokaryotes > Archaea > Methanobacteriota > Methanococcus)
Derived from the reference map by orthology, which does not show that the pathway is active here.
Class: Metabolism > Carbohydrate metabolism

## Reactions
  ADP-glucose => Amylose. ADP-glucose + Amylose <=> ADP + Amylose (R02421, EC 2.4.1.21). Catalysed by starch synthase: MMOS7_14010.
  D-Glucose 1-phosphate => UDP-glucose. UTP + D-Glucose 1-phosphate <=> Diphosphate + UDP-glucose (R00289, EC 2.7.7.9). Catalysed by UTP--glucose-1-phosphate uridylyltransferase: MMOS7_11980.
  Starch => D-Glucose 1-phosphate. Starch + Orthophosphate <=> Amylose + D-Glucose 1-phosphate (R02111, EC 2.4.1.1). Catalysed by glycogen phosphorylase: MMOS7_13280.
  D-Glucose 6-phosphate <=> D-Fructose 6-phosphate (R00771, EC 5.3.1.9). Catalysed by glucose-6-phosphate isomerase: pgi (MMOS7_14020).
  Starch <=> Dextrin + Maltose (R02112, EC 3.2.1.1). Catalysed by alpha-amylase: MMOS7_13980.
  Maltodextrin => Maltose. Maltodextrin + H2O <=> Maltose (R11262, EC 3.2.1.1). Catalysed by alpha-amylase: MMOS7_13980.
